Pathway: Apoptosis - Pantherophis guttatus (corn snake)
KEGG pathway pgut04210
Organism: Pantherophis guttatus (corn snake) (Eukaryotes > Animals > Reptiles > Squamata)
Derived from the reference map by orthology, which does not show that the pathway is active here.
Class: Cellular Processes > Cell growth and death

[Interactions and regulation (reference wiring, genes placed by orthology)]
TNFSF10 activates 132709896 [TNFRSF10A_B].
132709896 [TNFRSF10A_B] activates FADD.
FASLG activates FAS.
FAS activates FADD and DAXX.
DAXX activates MAP3K5.
MAP3K5 activates MAPK9 group (MAPK9, MAPK8, MAPK10, 132710426 [JNK]) by phosphorylation.
MAPK9 group inhibits BCL2L1 and BCL2 by phosphorylation.
MAPK9 group activates BID.
MAPK9 group activates BAD, JUN and FOS by phosphorylation.
BAD inhibits BCL2.
BCL2 inhibits 117669122 [BAX]/117669123 [BAX] and BAK1.
BCL2L1 inhibits 117669122 [BAX]/117669123 [BAX] and BAK1.
FOS induces expression of TP53, FAS, FASLG and BCL2L11.
JUN induces expression of TP53, FAS, FASLG and BCL2L11.
The complex of TRAF2/117667903 [TRAF2] + ERN1/ERN2 activates MAP3K5.
EIF2AK3 phosphorylates EIF2S1.
EIF2S1 activates ATF4.
ATF4 induces expression of DDIT3.
DDIT3 indirectly inhibits BCL2L1 and BCL2.
Calcium cation activates CAPN1/CAPN11/CAPN2.
TNF activates 117661876 [TNFRSF1A].
117661876 [TNFRSF1A] activates the complex of FADD + TRADD and the complex of TRAF2/117667903 [TRAF2] + RIPK1 + TRADD.
TRAF2/117667903 [TRAF2] activates DAB2IP and MAP3K14.
DAB2IP activates MAP3K5.
MAP3K14 activates CHUK group (CHUK, IKBKB, IKBKG, 117667309 [IKBKA]) by phosphorylation.
CHUK group phosphorylates NFKBIA/132711479 [NFKBIA].
NFKBIA/132711479 [NFKBIA] dissociates from NFKB1/RELA.
NFKB1/RELA induces expression of PTPN13, BIRC2/XIAP, GADD45G/GADD45B/GADD45A, TRAF1 group (TRAF1, TRAF2, 117667931 [TRAF1], 117667903 [TRAF2]), BCL2L1 and BCL2A1.
The complex of CASP2 + PIDD1 activates BID.
CTSB group (CTSB, CTSC, CTSD, CTSF, CTSH, CTSK, CTSL, CTSO, CTSS, 117669135 [CTSD], 117657005 [CTSL], 117658072 [CTSL], 117658531 [CTSL], 117659541 [CTSL], 117660235 [CTSL], 132709052 [CTSL], 117674884 [CTSZ], 117674885 [CTSZ]) inhibits BCL2L1, BCL2 and BIRC2/XIAP.
CTSB group activates BID.
BIRC2/XIAP inhibits CASP9, CASP3 and CASP7/117677061 [CASP7].
CASP7/117677061 [CASP7] inhibits PARP1 group (PARP1, PARP2, PARP4, PARP3) and ACTG1/ACTB.
CASP3 inhibits SPTAN1, PARP1 group, DFFA and ACTG1/ACTB.
CASP9 inhibits PARP1 group.
CASP9 activates CASP6, CASP3 and CASP7/117677061 [CASP7].
CASP6 inhibits LMNA group (LMNA, LMNB1, LMNB2, 117675710 [LMNB]) and ACTG1/ACTB.
MCL1 inhibits BCL2L11.
BCL2L11 inhibits BCL2L1 and BCL2.
BCL2L11 activates 117669122 [BAX]/117669123 [BAX].
DIABLO inhibits BIRC2/XIAP.
117667572 [SEPT4] inhibits BIRC2/XIAP.
HTRA2 inhibits BIRC2/XIAP.
ATM activates TP53 by phosphorylation.
TP53 induces expression of BAK1, 117669122 [BAX]/117669123 [BAX], PIDD1, BID, APAF1, FAS and 132709896 [TNFRSF10A_B].
APAF1 activates CASP9.
NGF activates NTRK1.
NTRK1 indirectly activates PIK3CD group (PIK3CD, PIK3CA, PIK3CB, PIK3R3, PIK3R2, PIK3R1, 117676805 [PIK3CA_B_D]) and HRAS group (HRAS, KRAS, NRAS, 117669116 [KRAS]).
HRAS group activates RAF1.
RAF1 activates MAP2K1/MAP2K2 by phosphorylation.
MAP2K1/MAP2K2 activates MAPK3/MAPK1 by phosphorylation.
MAPK3/MAPK1 indirectly induces expression of BCL2.
PIK3CD group activates Phosphatidylinositol-3,4,5-trisphosphate.
Phosphatidylinositol-3,4,5-trisphosphate activates PDPK1.
PDPK1 activates AKT1/AKT3/C10H19orf47 by phosphorylation.
AKT1/AKT3/C10H19orf47 inhibits BAD by phosphorylation.
AKT1/AKT3/C10H19orf47 activates CHUK group by phosphorylation.
CSF2RB activates HRAS group.
CSF2RB indirectly activates PIK3CD group.

[Genes]
117676805: phosphatidylinositol 4,5-bisphosphate 3-kinase catalytic subunit alpha isoform-like isoform X1 [K00922; EC 2.7.1.153]
PIK3CD (117678126): phosphatidylinositol 4,5-bisphosphate 3-kinase catalytic subunit delta isoform [K00922; EC 2.7.1.153]
PIK3CA (117678169): phosphatidylinositol 4,5-bisphosphate 3-kinase catalytic subunit alpha isoform [K00922; EC 2.7.1.153]
PIK3CB (117678406): phosphatidylinositol 4,5-bisphosphate 3-kinase catalytic subunit beta isoform [K00922; EC 2.7.1.153]
ENDOG (117676586): endonuclease G, mitochondrial [K01173]
CTSC (117659762): dipeptidyl peptidase 1 [K01275; EC 3.4.14.1]
CTSB (117667728): cathepsin B [K01363; EC 3.4.22.1]
117657005: procathepsin L-like [K01365; EC 3.4.22.15]
117658072: procathepsin L-like isoform X1 [K01365; EC 3.4.22.15]
117658531: procathepsin L-like [K01365; EC 3.4.22.15]
117659541: procathepsin L-like [K01365; EC 3.4.22.15]
117660235: procathepsin L-like [K01365; EC 3.4.22.15]
CTSL (117661375): procathepsin L [K01365; EC 3.4.22.15]
132709052: procathepsin L-like [K01365; EC 3.4.22.15]
CTSH (117676211): pro-cathepsin H [K01366; EC 3.4.22.16]
CAPN1 (117669752): calpain-1 catalytic subunit [K01367; EC 3.4.22.52]
CAPN11 (117671847): calpain-11 [K01367; EC 3.4.22.52]
CTSS (117670137): cathepsin S isoform X1 [K01368; EC 3.4.22.27]
CTSK (117670136): cathepsin K [K01371; EC 3.4.22.38]
CTSF (117670845): cathepsin F [K01373; EC 3.4.22.41]
CTSO (117674719): cathepsin O [K01374; EC 3.4.22.42]
CTSD (117665216): cathepsin D [K01379; EC 3.4.23.5]
117669135: cathepsin D isoform X1 [K01379; EC 3.4.23.5]
APAF1 (117655913): apoptotic protease-activating factor [K02084]
BAD (117659359): Bcl-2-antagonist of cell death [K02158]
117669122: apoptosis regulator BAX-like isoform X1 [K02159]
117669123: apoptosis regulator BAX-like isoform X1 [K02159]
BCL2 (117674759): apoptosis regulator Bcl-2 [K02161]
BCL2A1 (117667808): hematopoietic Bcl-2-related protein A1 [K02162]
CASP2 (117661785): caspase-2 isoform X1 [K02186; EC 3.4.22.55]
CASP3 (117654566): caspase-3 [K02187; EC 3.4.22.56]
DAXX (117673485): death-associated protein 6 [K02308]
DFFA (132709253): DNA fragmentation factor, 45 kD, alpha subunit [K02310]
DFFB (117669643): DNA fragmentation factor, 40 kD, beta subunit [K02311; EC 3.-.-.-]
FADD (117665438): FAS-associated death domain protein [K02373]
PTPN13 (117678930): tyrosine-protein phosphatase non-receptor type 13 isoform X5 [K02374]
MCL1 (117670142): myeloid leukemia cell differntiation protein MCL-1 [K02539]
NFKB1 (117679890): nuclear factor NF-kappa-B p105 subunit isoform X1 [K02580]
NGF (117663779): nerve growth factor, beta [K02582]
PIK3R3 (117664160): phosphatidylinositol 3-kinase regulatory subunit gamma [K02649]
PIK3R2 (117677371): phosphatidylinositol 3-kinase regulatory subunit beta isoform X1 [K02649]
PIK3R1 (117679253): phosphatidylinositol 3-kinase regulatory subunit alpha isoform X1 [K02649]
HRAS (117665176): GTPase HRas [K02833]
RIPK1 (117672432): receptor-interacting serine/threonine-protein kinase 1 isoform X1 [K02861; EC 2.7.11.1]
TNF (117667868): tumor necrosis factor [K03156]
117661876: tumor necrosis factor receptor superfamily member 1A-like [K03158]
TRADD (117670391): tumor necrosis factor receptor type 1-associated DEATH domain protein [K03171]
TRAF1 (117665100): TNF receptor-associated factor 1 [K03172]
117667931: TNF receptor-associated factor 1 [K03172]
117667903: TNF receptor-associated factor 2-like [K03173; EC 2.3.2.27]
TRAF2 (117676633): TNF receptor-associated factor 2 isoform X1 [K03173; EC 2.3.2.27]
NTRK1 (117670110): high affinity nerve growth factor receptor isoform X1 [K03176; EC 2.7.10.1]
EIF2S1 (117665555): eukaryotic translation initiation factor 2 subunit 1 [K03237]
CAPN2 (117671750): calpain-2 catalytic subunit [K03853; EC 3.4.22.53]
RAF1 (117677681): RAF proto-oncogene serine/threonine-protein kinase isoform X1 [K04366; EC 2.7.11.1]
MAP2K1 (117676177): dual specificity mitogen-activated protein kinase kinase 1 [K04368; EC 2.7.12.2]
MAP2K2 (117656242): dual specificity mitogen-activated protein kinase kinase 2 [K04369; EC 2.7.12.2]
MAPK3 (117666745): mitogen-activated protein kinase 3 [K04371; EC 2.7.11.24]
MAPK1 (117676368): mitogen-activated protein kinase 1 [K04371; EC 2.7.11.24]
ATF4 (117655911): cyclic AMP-dependent transcription factor ATF-4 [K04374]
FOS (117665838): protein c-Fos [K04379]
FASLG (117661286): tumor necrosis factor ligand superfamily member 6 [K04389]
FAS (117673150): tumor necrosis factor receptor superfamily member 6 [K04390]
CASP6 (117679937): caspase-6 [K04396; EC 3.4.22.59]
117677061: caspase-3-like [K04397; EC 3.4.22.60]
CASP7 (117678719): caspase-7 isoform X1 [K04397; EC 3.4.22.60]
CASP9 (117669674): caspase-9 isoform X1 [K04399; EC 3.4.22.62]
GADD45G (117661348): growth arrest and DNA-damage-inducible protein [K04402]
GADD45B (117670583): growth arrest and DNA-damage-inducible protein [K04402]
GADD45A (117674971): growth arrest and DNA-damage-inducible protein [K04402]
MAP3K5 (117666295): mitogen-activated protein kinase kinase kinase 5 [K04426; EC 2.7.11.25]
MAPK9 (117655531): mitogen-activated protein kinase 9 isoform X1 [K04440; EC 2.7.11.24]
MAPK8 (117664553): mitogen-activated protein kinase 8 isoform X1 [K04440; EC 2.7.11.24]
MAPK10 (117678928): mitogen-activated protein kinase 10 isoform X1 [K04440; EC 2.7.11.24]
132710426: mitogen-activated protein kinase 8 isoform X1 [K04440; EC 2.7.11.24]
JUN (117664293): transcription factor Jun [K04448]
TP53 (117657734): cellular tumor antigen p53 isoform X1 [K04451]
DDIT3 (117666519): DNA damage-inducible transcript 3 protein isoform X1 [K04452]
AKT1 (117666051): RAC-alpha serine/threonine-protein kinase isoform X1 [K04456; EC 2.7.11.1]
AKT3 (117671942): RAC-gamma serine\/threonine-protein kinase isoform X1 [K04456; EC 2.7.11.1]
C10H19orf47 (117677832): RAC-beta serine\/threonine-protein kinase isoform X1 [K04456; EC 2.7.11.1]
MAP3K14 (117664727): mitogen-activated protein kinase kinase kinase 14 [K04466; EC 2.7.11.25]
117667309: inhibitor of nuclear factor kappa-B kinase subunit alpha [K04467; EC 2.7.11.10]
CHUK (132709271): inhibitor of nuclear factor kappa-B kinase subunit alpha [K04467; EC 2.7.11.10]
BCL2L1 (117657235): bcl-2-like protein 1 [K04570]
TNFSF10 (117678186): tumor necrosis factor ligand superfamily member 10 isoform X1 [K04721]
132709896: tumor necrosis factor receptor superfamily member 10A/B [K04722]
XIAP (117665131): E3 ubiquitin-protein ligase XIAP isoform X1 [K04725; EC 2.3.2.27]
BID (117655332): BH3-interacting domain death agonist [K04726]
AIFM1 (117669546): apoptosis-inducing factor 1, mitochondrial isoform X1 [K04727; EC 1.-.-.-]
ATM (117661064): LOW QUALITY PROTEIN: serine-protein kinase ATM [K04728; EC 2.7.11.1]
NFKBIA (117665785): NF-kappa-B inhibitor alpha [K04734]
132711479: NF-kappa-B inhibitor alpha-like [K04734]
RELA (117669743): transcription factor p65 [K04735]
CSF2RB (117655592): cytokine receptor common subunit beta [K04738]
ITPR1 (117673926): inositol 1,4,5-trisphosphate receptor type 1 isoform X1 [K04958]
ITPR2 (117668319): inositol 1,4,5-trisphosphate receptor type 2 isoform X1 [K04959]
ITPR3 (117663981): inositol 1,4,5-trisphosphate receptor type 3 [K04960]
ACTG1 (117662974): actin, cytoplasmic 2 [K05692]
ACTB (117676791): actin, cytoplasmic 1 [K05692]
SPTAN1 (117656321): spectrin alpha chain, non-erythrocytic 1 isoform X1 [K06114]
PDPK1 (117667344): 3-phosphoinositide-dependent protein kinase 1 isoform X1 [K06276; EC 2.7.11.1]
IKBKB (117676049): inhibitor of nuclear factor kappa-B kinase subunit beta [K07209; EC 2.7.11.10]
IKBKG (117675545): NF-kappa-B essential modulator isoform X1 [K07210]
117655924: tubulin alpha-8 chain-like [K07374]
117655946: tubulin alpha-8 chain [K07374]
117658745: LOW QUALITY PROTEIN: tubulin alpha-3 chain [K07374]
TUBA1B (117662867): tubulin alpha-1B chain [K07374]
117662868: tubulin alpha-1A chain [K07374]
117662869: tubulin alpha-1C chain [K07374]
117663731: tubulin alpha-8 chain [K07374]
117675282: tubulin alpha-8 chain-like [K07374]
117675283: tubulin alpha-1D chain isoform X1 [K07374]
117678417: tubulin alpha-3 chain [K07374]
LMNB1 (117661321): lamin-B1 [K07611]
LMNB2 (117670565): lamin-B2 [K07611]
117675710: lamin-L(III)-like isoform X1 [K07611]
117666833: perforin-1-like [K07818]
117669116: GTPase HRas isoform X1 [K07827]
KRAS (117679853): GTPase KRas isoform X1 [K07827]
NRAS (117663788): GTPase NRas isoform X1 [K07828]
117674884: cathepsin Z-like [K08568; EC 3.4.18.1]
117674885: cathepsin Z-like [K08568; EC 3.4.18.1]
HTRA2 (117670678): serine protease HTRA2, mitochondrial [K08669; EC 3.4.21.108]
ERN1 (117662897): serine/threonine-protein kinase/endoribonuclease IRE1 isoform X1 [K08852; EC 2.7.11.1, 3.1.26.-]
ERN2 (117667385): serine/threonine-protein kinase/endoribonuclease IRE2 [K08852; EC 2.7.11.1, 3.1.26.-]
EIF2AK3 (117664790): eukaryotic translation initiation factor 2-alpha kinase 3 isoform X1 [K08860; EC 2.7.11.1]
PIDD1 (117665194): leucine-rich repeats and death domain-containing protein [K10130]
DIABLO (117672227): diablo IAP-binding mitochondrial protein [K10522]
PARP4 (117661228): protein mono-ADP-ribosyltransferase 3/4 [K10798; EC 2.4.2.-]
PARP3 (117678589): protein mono-ADP-ribosyltransferase 3/4 [K10798; EC 2.4.2.-]
LMNA (117671213): lamin [K12641]
BAK1 (117663987): bcl-2 homologous antagonist/killer [K14021]
BIRC2 (117660822): baculoviral IAP repeat-containing protein 2 isoform X1 [K16060]
BCL2L11 (117671574): Bcl-2-like protein 11 [K16341]
117667572: septin-5 isoform X1 [K16943]
DAB2IP (117676607): disabled homolog 2-interacting protein [K19901]
PARP1 (117671772): poly [ADP-ribose] polymerase 1 [K24070; EC 2.4.2.30]
PARP2 (117662185): poly [ADP-ribose] polymerase 2 isoform X1 [K28005; EC 2.4.2.30]
